Biosynthesis of various plant secondary metabolites - Capnocytophaga stomatis
KEGG pathway csto00999
Organism: Capnocytophaga stomatis (Prokaryotes > Bacteria > Bacteroidota > Capnocytophaga)
Genes are placed on KEGG's reference pathway by orthology. The organism may not use every step.
Class: Metabolism > Biosynthesis of other secondary metabolites

[Reactions]
* L-Methionine => S-Adenosyl-L-methionine. Orthophosphate + Diphosphate + S-Adenosyl-L-methionine <=> ATP + L-Methionine + H2O (R00177, EC 2.5.1.6). Catalysed by S-adenosylmethionine synthetase: CGC58_00255.
* cis-beta-D-Glucosyl-2-hydroxycinnamate => cis-2-Hydroxycinnamate. cis-beta-D-Glucosyl-2-hydroxycinnamate + H2O <=> cis-2-Hydroxycinnamate + D-Glucose (R04998, EC 3.2.1.21). Catalysed by beta-glucosidase: CGC58_05760.
